Glycolysis / Gluconeogenesis in Pseudoxanthomonas winnipegensis
Subsystem of 2480810.8 (emmamglass/ProbioticsAndWomensHealth), a genome-scale metabolic model of Pseudoxanthomonas winnipegensis. It holds 27 reactions and 63 genes.
The model file names no subsystems; reactions are grouped by the subsystem or pathway that their identifiers have in BiGG, VMH, KEGG or MetaCyc, so a group may be only a fragment of its pathway.
Identifiers like dge:Dgeo_1149 are KEGG genes, often of other species, which seem to stand in for this genome's matching genes.

- Ethanol + Pyrroloquinoline-quinone → Acetaldehyde + PQQH2 in the cytosol. Ethanol:Cytochrome C Oxidoreductase (EC 1.1.2.8), encoded by dge:Dgeo_1149 or amim:MIM_c11110.
- H2O + NAD + Acetaldehyde ⇌ NADH + Acetate + 2 H+ in the cytosol. Aldehyde Dehydrogenase, Putative (Aldh) (EC 1.2.1.3, 1.2.1.5), encoded by psd:DSC_14640 or bxe:Bxe_A0172.
- ATP + CoA + Acetate → PPi + AMP + Acetyl-CoA + H+ in the cytosol. Acetyl-Coa Synthetase (EC 6.2.1.1), encoded by mtai:Mtai_v1c16740 or psd:DSC_00690 or psd:DSC_03570.
- Dihydrolipoamide + Acetyl-CoA ⇌ CoA + S-Acetyldihydrolipoamide in the cytosol. DIHYDLIPACETRANS-RXN (EC 2.3.1.12), encoded by nou:Natoc_0874 or put:PT7_3152 or psd:DSC_15715 or psd:DSC_14760.
- Lipoamide + 2-Hydroxyethyl-ThPP ⇌ TPP + S-Acetyldihydrolipoamide in the cytosol. 2-(alpha-Hydroxyethyl)thiamine diphosphate:lipoamide (EC 1.2.4.1), encoded by psd:DSC_15700 or xtn:FD63_17495 or psd:DSC_15705.
- Pyruvate + TPP + H+ → CO2 + 2-Hydroxyethyl-ThPP in the cytosol. pyruvate dehydrogenase E1 component alpha subunit (EC 1.2.4.1, 2.2.1.6, 4.1.1.1), encoded by rub:GBA63_11955 or psd:DSC_15700 or azl:AZL_a11060 or psd:DSC_13700 or xtn:FD63_17495 or psd:DSC_13695 or psd:DSC_15705.
- ATP + CoA + Acetate ⇌ ADP + Phosphate + Acetyl-CoA in the cytosol. Acetate--Coa Ligase (Adp-Forming) (EC 6.2.1.13), encoded by mez:Mtc_1391.
- H2O + NADP + Acetaldehyde ⇌ NADPH + Acetate + 2 H+ in the cytosol. Aldehyde Dehydrogenase, Putative / Antiquitin, Putative (EC 1.2.1.3, 1.2.1.4, 1.2.1.5), encoded by psd:DSC_01640.
- NAD + Ethanol ⇌ NADH + H+ + Acetaldehyde in the cytosol. ALCOHOL-DEHYDROG-RXN (EC 1.1.1.1, 1.1.1.71), encoded by evi:Echvi_3219 or fla:SY85_15740 or xsa:SB85_12765 or stes:MG068_17490 or reh:H16_B1699.
- Glucose-1-phosphate + H2O → Phosphate + ALPHA-D-GLUCOSE in the cytosol. Alpha-D-Glucose-1-Phosphate Phosphohydrolase (EC 3.1.3.10), encoded by psd:DSC_03385.
- ALPHA-D-GLUCOSE + ATP ⇌ 6-O-phosphonato-alpha-D-glucopyranose + ADP + H+ in the cytosol. ATP:alpha-D-glucose 6-phosphotransferase (EC 2.7.1.1, 2.7.1.2), encoded by psd:DSC_07860 or myl:C3E77_01360 or pmex:H4W19_14190 or tbv:H9L17_12685 or azr:CJ010_12065 or upv:EJN92_03410 or dji:CH75_09900.
- 6-O-phosphonato-alpha-D-glucopyranose ⇌ 6-O-phosphonato-beta-D-fructofuranose in the cytosol. RXN-6182 (EC 5.3.1.9), encoded by vei:Veis_4222 or psd:DSC_06880 or sniv:SFSGTM_15350.
- 1,6-di-O-phosphonato-beta-D-fructofuranose + H2O ⇌ Phosphate + 6-O-phosphonato-beta-D-fructofuranose in the cytosol. D-fructose 1,6-diphosphatase (EC 3.1.3.11), encoded by psd:DSC_01610.
- ATP + 6-O-phosphonato-beta-D-fructofuranose ⇌ ADP + H+ + 1,6-di-O-phosphonato-beta-D-fructofuranose in the cytosol. 6-phosphofructokinase (EC 2.7.1.11), encoded by psd:DSC_13660.
- 1,6-di-O-phosphonato-beta-D-fructofuranose ⇌ Glycerone-phosphate + Glyceraldehyde3-phosphate in the cytosol. 1,6-Diphosphofructose aldolase (EC 4.1.2.13), encoded by psd:DSC_00795 or pmex:H4W19_09735.
- Glyceraldehyde3-phosphate ⇌ Glycerone-phosphate in the cytosol. Triosephosphate Isomerase (EC 5.3.1.1), encoded by psd:DSC_07040.
- Glyceraldehyde3-phosphate + NAD + Phosphate ⇌ 1,3-Bisphospho-D-glycerate + NADH + H+ in the cytosol. 3-phosphoglyceraldehyde dehydrogenase (EC 1.2.1.12, 1.2.1.59), encoded by dtx:ATSB10_35790 or xyk:GT347_12830 or pmex:H4W19_14340.
- ATP + 3-Phosphoglycerate ⇌ ADP + 1,3-Bisphospho-D-glycerate in the cytosol. 3-PGK (EC 2.7.2.3), encoded by thu:AC731_010080 or xve:BJD12_07390 or dsd:GD606_04755.
- 3-Phosphoglycerate ⇌ 2-Phospho-D-glycerate in the cytosol. 2-Phospho-D-glycerate 2,3-phosphomutase (EC 5.4.2.1, 5.4.2.11, 5.4.2.12), encoded by ppd:Ppro_0776 or xcp:XCR_3071 or rhh:E0Z06_09635.
- 2-Phospho-D-glycerate ⇌ H2O + Phosphoenolpyruvate in the cytosol. 14-3-2-protein (EC 4.2.1.11), encoded by psd:DSC_10685 or pfla:Pflav_081640.
- ADP + Phosphoenolpyruvate + H+ ⇌ ATP + Pyruvate in the cytosol. ATP:pyruvate 2-O-phosphotransferase (EC 2.7.1.40), encoded by psd:DSC_13110.
- D-Glucose ⇌ beta-D-Glucose in the cytosol. Aldose 1-epimerase (EC 5.1.3.3), encoded by psd:DSC_15130.
- beta-D-Glucose + ATP ⇌ beta-D-Glucose 6-phosphate + ADP + H+ in the cytosol. Glucokinase (EC 2.7.1.1, 2.7.1.2), encoded by psd:DSC_07860 or myl:C3E77_01360 or pmex:H4W19_14190 or tbv:H9L17_12685 or azr:CJ010_12065 or upv:EJN92_03410 or dji:CH75_09900.
- D-glucose-6-phosphate ⇌ beta-D-Glucose 6-phosphate in the cytosol. Glucose-6-Phosphate Isomerase (EC 5.1.3.15, 5.3.1.9), encoded by psuw:WQ53_08320 or vei:Veis_4222 or psd:DSC_06880 or psd:DSC_02270 or splb:SFPGR_17730 or sniv:SFSGTM_15350 or xor:XOC_0225.
- beta-D-Glucose 6-phosphate ⇌ D-fructose-6-phosphate in the cytosol. Glucose-6-Phosphate Isomerase (EC 5.3.1.9), encoded by vei:Veis_4222 or psd:DSC_06880 or sniv:SFSGTM_15350.
- NAD + Dihydrolipoamide-E ⇌ NADH + H+ + Enzyme N6-(lipoyl)lysine in the cytosol. Enzyme N6-(Dihydrolipoyl)Lysine:Nad+ Oxidoreductase; Dihydrolipoyl Dehydrogenase (EC 1.8.1.4), encoded by psd:DSC_14755 or xsa:SB85_03530.
- Glucose-1-phosphate ⇌ D-glucose-6-phosphate in the cytosol. Phosphoglucomutase (EC 5.4.2.2, 5.4.2.5), encoded by psd:DSC_00055 or salx:SALLE_v1c03860 or psd:DSC_02545.